Pathway: Vitamin B6 metabolism - Petromyzon marinus (sea lamprey)
KEGG pathway pmrn00750
Organism: Petromyzon marinus (sea lamprey) (Eukaryotes > Animals > other Vertebrates > Jawless fishes)
Genes are placed on KEGG's reference pathway by orthology. The organism may not use every step.
Class: Metabolism > Metabolism of cofactors and vitamins

[Reactions]
* Pyridoxine phosphate => Pyridoxal phosphate. Pyridoxine phosphate + Oxygen <=> Hydrogen peroxide + Pyridoxal phosphate (R00278, EC 1.4.3.5). Catalysed by pyridoxamine 5'-phosphate oxidase: PNPO (116940790).
* Pyridoxal => Pyridoxal phosphate. ATP + Pyridoxal <=> ADP + Pyridoxal phosphate (R00174, EC 2.7.1.35). Catalysed by pyridoxine kinase: PDXK (116952994).
* Pyridoxal phosphate => Pyridoxal. Pyridoxal phosphate + H2O <=> Pyridoxal + Orthophosphate (R00173, EC 3.1.3.74). Catalysed by pyridoxal phosphate phosphatase PHOSPHO2: 116954790.
* Pyridoxine <=> Pyridoxal. Pyridoxine + Oxygen <=> Pyridoxal + Hydrogen peroxide (R01711, EC 1.4.3.5). Catalysed by pyridoxamine 5'-phosphate oxidase: PNPO.
* Pyridoxine => Pyridoxine phosphate. ATP + Pyridoxine <=> ADP + Pyridoxine phosphate (R01909, EC 2.7.1.35). Catalysed by pyridoxine kinase: PDXK.
* Pyridoxine phosphate => Pyridoxine. Pyridoxine + Orthophosphate <=> Pyridoxine phosphate + H2O (R01911, EC 3.1.3.74). Catalysed by pyridoxal phosphate phosphatase PHOSPHO2: 116954790.
* Pyridoxamine phosphate => Pyridoxal phosphate. Pyridoxamine phosphate + H2O + Oxygen <=> Pyridoxal phosphate + Ammonia + Hydrogen peroxide (R00277, EC 1.4.3.5). Catalysed by pyridoxamine 5'-phosphate oxidase: PNPO.
* Pyridoxamine <=> Pyridoxal. Pyridoxamine + H2O + Oxygen <=> Pyridoxal + Ammonia + Hydrogen peroxide (R01710, EC 1.4.3.5). Catalysed by pyridoxamine 5'-phosphate oxidase: PNPO.
* Pyridoxamine => Pyridoxamine phosphate. ATP + Pyridoxamine <=> ADP + Pyridoxamine phosphate (R02493, EC 2.7.1.35). Catalysed by pyridoxine kinase: PDXK.
* Pyridoxamine phosphate => Pyridoxamine. Pyridoxamine + Orthophosphate <=> Pyridoxamine phosphate + H2O (R02494, EC 3.1.3.74). Catalysed by pyridoxal phosphate phosphatase PHOSPHO2: 116954790.
